A KEGG organism pathway
Organism: Microvirga sp. 17 mud 1-3 (Prokaryotes > Bacteria > Alphaproteobacteria > Microvirga)
Derived from the reference map by orthology, which does not show that the pathway is active here.

## Genes
  rpoB (C4E04_07955): DNA-directed RNA polymerase subunit beta [K03043; EC 2.7.7.6]
  rpoC (C4E04_07960): DNA-directed RNA polymerase subunit beta' [K03046; EC 2.7.7.6]
  C4E04_08115: DNA-directed RNA polymerase subunit alpha [K03040; EC 2.7.7.6]
  C4E04_12680: DNA-directed RNA polymerase subunit omega [K03060; EC 2.7.7.6]

The pathway described above: RNA polymerase - Microvirga sp. 17 mud 1-3
KEGG pathway miv03020
Class: Genetic Information Processing > Transcription
